Organism: Trichococcus palustris. Proteins placed by automatic annotation (unreviewed entries).

Sub-pathway: 7,8-diaminononanoate from 8-amino-7-oxononanoate (SAM route)
Step 1 of 1: adenosylmethionine--8-amino-7-oxononanoate transaminase (EC 2.6.1.62). Genes: bioA (Tpal_1978, A0A143YQS1)
  (8S)-8-amino-7-oxononanoate + S-adenosyl-L-methionine = S-adenosyl-4-methylsulfanyl-2-oxobutanoate + (7R,8S)-7,8-diammoniononanoate [RHEA:16861]

Sub-pathway: biotin from 7,8-diaminononanoate
Step 1 of 2: dethiobiotin synthase (EC 6.3.3.3). Genes: bioD (Tpal_1977, A0A143YQ12)
  (7R,8S)-7,8-diammoniononanoate + CO2 + ATP = (4R,5S)-dethiobiotin + ADP + phosphate + 3 H(+) [RHEA:15805]
  (7R,8S)-8-amino-7-(carboxyamino)nonanoate + ATP = (4R,5S)-dethiobiotin + ADP + phosphate + H(+) [RHEA:63684]
Step 2 of 2: biotin synthase (EC 2.8.1.6). Genes: bioB (Tpal_1976, A0A143YUH1)
  (4R,5S)-dethiobiotin + (sulfur carrier)-SH + 2 reduced [2Fe-2S]-[ferredoxin] + 2 S-adenosyl-L-methionine = (sulfur carrier)-H + biotin + 2 5'-deoxyadenosine + 2 L-methionine + 2 oxidized [2Fe-2S]-[ferredoxin] [RHEA:22060]

Pathway: biotin biosynthesis (cofactor biosynthesis) in Trichococcus palustris.
